# Coenzyme metabolism > tetrapyrrol biosynthesis > 5-aminolevulinic acid formation > glutamate-1-semialdehyde-2,1-aminomutase

Organism: Phyllostachys edulis
Source: MapMan bin assignment (PLAZA 5.0)

Genes assigned to this bin (2):
- PH02Gene37414
- PH02Gene08607

Identifier: 7.12.1.4
Parent bin: Coenzyme metabolism > tetrapyrrol biosynthesis > 5-aminolevulinic acid formation
